Pathway: Peroxisome - Trypanosoma cruzi
KEGG pathway tcr04146
Organism: Trypanosoma cruzi (Eukaryotes > Protists > Euglenozoa > Kinetoplasts)
The steps and any description are KEGG's general ones. This genome's genes are matched to them by orthology.
Class: Cellular Processes > Transport and catabolism

Peroxisomes are essential organelles that play a key role in redox signalling and lipid homeostasis. They contribute to many crucial metabolic processes such as fatty acid oxidation, biosynthesis of ether lipids and free radical detoxification. The biogenesis of peroxisomes starts with the early peroxins PEX3, PEX16 and PEX19 and proceeds via several steps. The import of membrane proteins into peroxisomes needs PEX19 for recognition, targeting and insertion via docking at PEX3. Matrix proteins in the cytosol are recognized by peroxisomal targeting signals (PTS) and transported to the docking complex at the peroxisomal membrane. Peroxisomes' deficiencies lead to severe and often fatal inherited peroxisomal disorders (PD). PDs are usually classified in two groups. The first group is disorders of peroxisome biogenesis which include Zellweger syndrome, and the second group is single peroxisomal enzyme deficiencies.

Interactions and regulation (reference wiring, genes placed by orthology):
* 506989.160 [PEX7] is linked to 508299.70 [PEX5]/511181.90 [PEX5] (relation type not given).
* 508299.70 [PEX5]/511181.90 [PEX5] is linked to 504069.50 [PEX14] (relation type not given).

Genes:
* 510737.100: hypothetical protein [K13337]
* 510431.150: ABC transporter [K05677; EC 7.6.2.4]
* 506989.160: peroxisomal targeting signal type 2 receptor [K13341]
* 508299.70: peroxisome targeting signal 1 receptor [K13342]
* 511181.90: peroxisome targeting signal 1 receptor [K13342]
* 504069.50: peroxin 14 [K13343]
* 503809.20: peroxisome assembly protein [K13345]
* 508479.190: peroxisome assembly protein [K13346; EC 2.3.2.27]
* 508479.230: peroxin-2 [K06664; EC 2.3.2.27, 2.3.2.36]
* 508613.30: peroxisomal membrane protein 4 [K13350]
* 509979.14: peroxisomal membrane protein 4 [K13350]
* 503575.50: fatty acyl CoA synthetase [K01897; EC 6.2.1.3]
* 504089.40: long-chain-fatty acid-CoA ligase protein [K01897; EC 6.2.1.3]
* 504177.10: fatty acyl CoA synthetase 2 [K01897; EC 6.2.1.3]
* 504177.20: fatty acyl CoA synthetase 2 [K01897; EC 6.2.1.3]
* 506261.10: fatty acyl CoA synthetase 2 [K01897; EC 6.2.1.3]
* 506829.100: fatty acyl CoA syntetase 1 [K01897; EC 6.2.1.3]
* 510151.10: fatty acyl CoA syntetase 1 [K01897; EC 6.2.1.3]
* 510943.33: fatty acyl CoA synthetase [K01897; EC 6.2.1.3]
* 511581.10: fatty acyl CoA synthetase 2 [K01897; EC 6.2.1.3]
* 508355.40: choline/carnitine O-acetyltransferase [K00624; EC 2.3.1.7]
* 511303.40: carnitine O-acetyltransferase [K00624; EC 2.3.1.7]
* 506401.50: malonyl-CoA decarboxylase, mitochondrial precursor [K01578; EC 4.1.1.9]
* 509605.10: malonyl-CoA decarboxylase, mitochondrial precursor [K01578; EC 4.1.1.9]
* 504055.40: acyltransferase [K00649; EC 2.3.1.42]
* 503815.10: alkyl-dihydroxyacetone phosphate synthase [K00803; EC 2.5.1.26]
* 505807.110: alkyl-dihydroxyacetone phosphate synthase [K00803; EC 2.5.1.26]
* 511909.10: hypothetical protein [K13356; EC 1.2.1.84]
* 436521.9: mevalonate kinase [K00869; EC 2.7.1.36]
* 509237.10: mevalonate kinase [K00869; EC 2.7.1.36]
* 506925.319: isocitrate dehydrogenase [K00031; EC 1.1.1.42]
* 511575.60: isocitrate dehydrogenase [K00031; EC 1.1.1.42]
* 506635.80: hydroxymethylglutaryl-CoA lyase [K01640; EC 4.1.3.4]
* 508027.129: hydroxymethylglutaryl-CoA lyase [K01640; EC 4.1.3.4]
* 508029.10: hydroxymethylglutaryl-CoA lyase [K01640; EC 4.1.3.4]
* 506819.30: superoxide dismutase [K04564; EC 1.15.1.1]
* 507039.10: iron superoxide dismutase [K04564; EC 1.15.1.1]
* 507061.30: iron superoxide dismutase [K04564; EC 1.15.1.1]
* 508445.20: iron superoxide dismutase [K04564; EC 1.15.1.1]
* 509775.40: iron superoxide dismutase [K04564; EC 1.15.1.1]
* 511019.90: iron superoxide dismutase [K04564; EC 1.15.1.1]
* 511521.30: superoxide dismutase [K04564; EC 1.15.1.1]
* 511545.120: superoxide dismutase [K04564; EC 1.15.1.1]
* 511715.10: iron superoxide dismutase [K04564; EC 1.15.1.1]
* 511735.60: superoxide dismutase [K04564; EC 1.15.1.1]
* 511737.3: superoxide dismutase [K04564; EC 1.15.1.1]
